Histidine metabolism in unclassified Lactobacillus (metagenomic species pangenome msp_1208)
Subsystem of Gut microbiome atlas model msp_1208, a genome-scale metabolic model of unclassified Lactobacillus (metagenomic species pangenome msp_1208). It holds 4 reactions.
The model file names no subsystems; reactions are grouped by the subsystem or pathway that their identifiers have in BiGG, VMH, KEGG or MetaCyc, so a group may be only a fragment of its pathway.

reaction | equation | compartment | EC | gene rule | PMID
rxn00789: 1-(5-Phospho-D-ribosyl)-ATP:pyrophosphate phosphoribosyl-transferase | ATP + PRPP -> PPi + Phosphoribosyl-ATP | cytosol | 2.4.2.17 | - | -
rxn02160: L-Histidinol-phosphate phosphohydrolase | H2O + L-histidinol-phosphate -> Phosphate + H+ + L-Histidinol | cytosol | 3.1.3.15 | - | -
rxn02320: 5-Amino-2-oxopentanoate:2-oxoglutarate aminotransferase | 2-Oxoglutarate + L-histidinol-phosphate <-> L-Glutamate + imidazole acetol-phosphate | cytosol | 2.6.1.9 | - | -
rxn02473: D-erythro-1-(Imidazol-4-yl)glycerol 3-phosphate hydro-lyase | D-erythro-imidazol-glycerol-phosphate -> H2O + imidazole acetol-phosphate | cytosol | 4.2.1.19 | - | -